Root structure development

Organism: Picea abies
Source: Plant Reactome R-PAB-9640032; GO: root development (GO:0048364)

Inferred computationally, by protein orthology, from the curated rice pathway; names of forms and residue numbers follow that pathway's proteins.

Part of: Vegetative structure development
Contains the pathways:
- Development of root hair
- Primary root development
- Crown root development
- Lateral root development
- Root elongation

Genes (sub-pathways included) (82): MA_10106144g0010, MA_101154g0010, MA_10260569g0010, MA_103160g0010, MA_10428947g0010, MA_10429195g0010, MA_10430272g0020, MA_10430788g0010, MA_10430843g0010, MA_10430843g0020, MA_10431093g0030, MA_10431460g0020, MA_10431605g0010, MA_10432349g0010, MA_10432528g0010, MA_10432781g0010, MA_10432928g0010, MA_10436650g0010, MA_10436888g0010, MA_10437020g0010, MA_1115518g0010, MA_114175g0010, MA_115324g0010, MA_116385g0010, MA_120757g0010, MA_121693g0010, MA_12363g0010, MA_1252g0010, MA_126287g0010, MA_12760g0020, MA_144298g0010, MA_14836g0010, MA_15842g0010, MA_167410g0010, MA_177673g0010, MA_18664g0010, MA_211g0010, MA_219267g0010, MA_222729g0010, MA_227897g0010, MA_2584g0010, MA_26001g0020, MA_2679g0010, MA_27625g0020, MA_308999g0010, MA_3417591g0010, MA_43543g0010, MA_44828g0020, MA_465316g0010, MA_478811g0010, MA_51630g0010, MA_53529g0010, MA_5873g0010, MA_595526g0010, MA_608803g0010, MA_61349g0010, MA_62134g0010, MA_6697g0010, MA_67041g0010, MA_69343g0010, MA_6978g0020, MA_7394g0010, MA_757445g0010, MA_77628g0010, MA_7783491g0010, MA_786911g0010, MA_80446g0010, MA_80729g0030, MA_809393g0010, MA_81046g0010, MA_8181524g0010, MA_8338g0010, MA_84793g0010, MA_8609304g0010, MA_87809g0010, MA_889802g0010, MA_904294g0010, MA_9143538g0010, MA_92309g0010, MA_924791g0010, MA_937209g0010, MA_9521306g0010